TCA cycle in Ciceribacter thiooxidans F43B

Genome GCF_014126615.1 (Alphaproteobacteria); 12 of 16 orthologous groups present.

- GltA, Citrate synthase (COG0372; EC 2.3.3.16): H4I97_RS08090 (WP_182307380.1, 429 aa)
  oxaloacetate + acetyl-CoA + H2O = citrate + CoA + H(+)
- Icd, Isocitrate dehydrogenase (COG0538; EC 1.1.1.42): H4I97_RS06165 (WP_182307032.1, 404 aa)
  D-threo-isocitrate + NADP(+) = 2-oxoglutarate + CO2 + NADPH
- LeuB, Isocitrate dehydrogenase (COG0473; EC 1.1.1.42): H4I97_RS17795 (WP_182305910.1, 370 aa), H4I97_RS23890 (WP_182308171.1, 347 aa)
  D-threo-isocitrate + NADP(+) = 2-oxoglutarate + CO2 + NADPH
- SucA, 2-oxoglutarate dehydrogenase complex, dehydrogenase (E1) component (COG0567; EC 1.2.4.2): H4I97_RS00395 (WP_182306022.1, 1009 aa)
  N(6)-[(R)-lipoyl]-L-lysyl-[protein] + 2-oxoglutarate + H(+) = N(6)-[(R)-S(8)-succinyldihydrolipoyl]-L-lysyl-[protein] + CO2
- SucD, Succinyl-CoA synthetase, alpha subunit (COG0074; EC 6.2.1.5): H4I97_RS00390 (WP_182306021.1, 300 aa)
  succinate + ATP + CoA = succinyl-CoA + ADP + phosphate
- SucC, Succinyl-CoA synthetase, beta subunit (COG0045; EC 6.2.1.5): H4I97_RS00385 (WP_182306020.1, 397 aa)
  succinate + ATP + CoA = succinyl-CoA + ADP + phosphate
- SdhA, Succinate dehydrogenase, flavoprotein subunit (COG1053; EC 1.3.5.1): H4I97_RS00360 (WP_182306016.1, 614 aa)
  a quinone + succinate = fumarate + a quinol
- SdhB/FrdB, Succinate dehydrogenase, Fe-S protein subunit (COG0479; EC 1.3.5.1): H4I97_RS00365 (WP_182306017.1, 259 aa)
  a quinone + succinate = fumarate + a quinol
- TtdA, Fumarate hydratase class I, N-terminal domain (COG1951; EC 4.2.1.2): H4I97_RS05925 (WP_182306993.1, 535 aa)
  (S)-malate = fumarate + H2O
- FumA, Fumarate hydratase class I, C-terminal domain (COG1838; EC 4.2.1.2): H4I97_RS05925 (WP_182306993.1, 535 aa)
  (S)-malate = fumarate + H2O
- FumC, Fumarase hydratase, class II (COG0114; EC 4.2.1.2): H4I97_RS05930 (WP_182306994.1, 463 aa)
  (S)-malate = fumarate + H2O
- Mdh, Malate dehydrogenase (COG0039; EC 1.1.1.37): H4I97_RS00380 (WP_182306019.1, 320 aa), H4I97_RS00485 (WP_182306035.1, 310 aa)
  (S)-malate + NAD(+) = oxaloacetate + NADH + H(+)
Not found in this genome: AcnA (COG1048), AcnB (COG1049), IcdM (COG2838), AllD (COG2055)
